One subsystem of EMBL GEMs Intrasporangium calvum DSM 43043, a genome-scale metabolic model of Intrasporangium calvum DSM 43043: 5 reactions and 1 gene.
The model file names no subsystems; reactions are grouped by the subsystem or pathway that their identifiers have in BiGG, VMH, KEGG or MetaCyc, so a group may be only a fragment of its pathway.

1. FmnRD dependent monooxygenase  methanesulfonate
   Methanesulfonate + O2 + Flavin mononucleotide reduced => Formaldehyde + FMN + H+ + H2O + Sulfite  (cytosol)
   Genes: WP_013491811.1

2. Sulfite reductase  NADPH2, EC 1.8.1.2
   4 H+ + 3 NADPH + Sulfite => 3 H2O + Hydrogen sulfide + 3 NADP+  (cytosol)

3. FMN dependent monooxygenase  butanesulfonate
   O2 + Butanesulfonate + Flavin mononucleotide reduced => Butanal + FMN + H+ + H2O + Sulfite  (cytosol)
   Genes: WP_013491811.1

4. FMN dependent monooxygenase  hexanesulfonate
   O2 + Flavin mononucleotide reduced + Hexanesulfonate => FMN + H+ + H2O + Sulfite + Hexanal  (cytosol)
   Genes: WP_013491811.1

5. FMN dependent monooxygenase  taurine
   O2 + Taurine + Flavin mononucleotide reduced => FMN + H+ + H2O + Sulfite + Aminoacetaldehyde  (cytosol)
   Genes: WP_013491811.1

Subsystem: Phosphate and sulfur